Pathway: Sulfur metabolism - Pectobacterium araliae
KEGG pathway parl00920
Organism: Pectobacterium araliae (Prokaryotes > Bacteria > Enterobacteria > Pectobacterium)
Projected from a reference pathway through KEGG orthologs, so not all of it need apply to this organism.
Only part of this genome's gene assignments is listed here.
Class: Metabolism > Energy metabolism

Assimilatory sulfate reduction, sulfate => H2S (module M00176, complete in this genome)
Step 1: Sulfate <=> Adenylyl sulfate. ATP + Sulfate <=> Diphosphate + Adenylyl sulfate (R00529, EC 2.7.7.4). Catalysed by sulfate adenylyltransferase subunit 1: cysN (PEC302110_31210); sulfate adenylyltransferase subunit 2: cysD (PEC302110_31220).
Step 2: Adenylyl sulfate => 3'-Phosphoadenylyl sulfate. ATP + Adenylyl sulfate <=> ADP + 3'-Phosphoadenylyl sulfate (R00509, EC 2.7.1.25). Catalysed by adenylylsulfate kinase: cysC (PEC302110_31200).
Step 3: 3'-Phosphoadenylyl sulfate => Sulfite. Reaction R02021.
Step 4: Sulfite <=> Hydrogen sulfide. Hydrogen sulfide + 3 NADP+ + 3 H2O <=> Sulfite + 3 NADPH + 3 H+ (R00858, EC 1.8.1.2). Catalysed by sulfite reductase (NADPH) flavoprotein alpha-component: cysJ (PEC302110_31260); sulfite reductase (NADPH) hemoprotein beta-component: cysI (PEC302110_31250).

Further reactions
  O-Acetyl-L-serine + Hydrogen sulfide => L-Cysteine. O-Acetyl-L-serine + Hydrogen sulfide <=> L-Cysteine + Acetate (R00897, EC 2.5.1.47). Catalysed by cysteine synthase: PEC302110_10360.
  3'-Phosphoadenylyl sulfate => Adenylyl sulfate. 3'-Phosphoadenylyl sulfate + H2O <=> Adenylyl sulfate + Orthophosphate (R00508, EC 3.1.3.7). Catalysed by 3'(2'), 5'-bisphosphate nucleotidase: cysQ (PEC302110_31870).
  O-Succinyl-L-homoserine + Hydrogen sulfide => Succinate + L-Homocysteine. O-Succinyl-L-homoserine + Hydrogen sulfide <=> L-Homocysteine + Succinate (R01288, EC 2.5.1.48). Catalysed by cystathionine gamma-synthase: metB (PEC302110_38260).
  Thiosulfate => Sulfite. Thiosulfate + Cyanide ion <=> Sulfite + Thiocyanate (R01931, EC 2.8.1.1). Catalysed by thiosulfate/3-mercaptopyruvate sulfurtransferase: PEC302110_08320, sseA (PEC302110_28190); thiosulfate sulfurtransferase: glpE (PEC302110_02340).
  L-Homoserine => O-Succinyl-L-homoserine. Succinyl-CoA + L-Homoserine <=> CoA + O-Succinyl-L-homoserine (R01777, EC 2.3.1.46). Catalysed by homoserine O-acetyltransferase/O-succinyltransferase: PEC302110_35950; homoserine O-succinyltransferase/O-acetyltransferase: metA (PEC302110_03910).
  Alkanesulfonate => Sulfite. Alkanesulfonate + Reduced FMN + Oxygen <=> Aldehyde + FMN + Sulfite + H2O (R07210, EC 1.14.14.5). Catalysed by alkanesulfonate monooxygenase: ssuD (PEC302110_00380).
  Methanesulfonic acid => Sulfite. Methanesulfonic acid + Reduced FMN + Oxygen <=> FMN + Sulfite + H2O + Formaldehyde (R10206, EC 1.14.14.34, 1.14.14.5). Catalysed by alkanesulfonate monooxygenase: ssuD.

Other genes on the map
  cysT_1 (PEC302110_07780): sulfate/thiosulfate transport system permease protein [K02046]
  cysT_2 (PEC302110_28890): sulfate/thiosulfate transport system permease protein [K02046]
  tauA (PEC302110_13730): taurine transport system substrate-binding protein [K15551]
  PEC302110_28900: sulfate ABC transporter substrate-binding protein [K23163]

Modules complete in this genome
  Cysteine biosynthesis, serine => cysteine (M00021)
  Assimilatory sulfate reduction, sulfate => H2S (M00176)
